Thiamine biosynthesis in Pyramidobacter piscolens CE91-St28

Genome GCF_022846135.1 (Synergistota); 5 of 11 orthologous groups present.

- ThiC, 4-amino-2-methyl-5-hydroxymethylpyrimidine (HMP) synthase ThiC (COG0422; EC 4.1.99.17): MWL86_RS11655 (WP_244388729.1, 437 aa)
- ThiD, Hydroxymethylpyrimidine/phosphomethylpyrimidine kinase (COG0351; EC 2.7.1.49;EC 2.7.4.7): MWL86_RS01830 (WP_244389013.1, 264 aa)
- ThiE, Thiamine monophosphate synthase (COG0352; EC 2.5.1.3): MWL86_RS01835 (WP_009165230.1, 213 aa)
- ThiM, Hydroxyethylthiazole kinase (COG2145; EC 2.7.1.50): MWL86_RS04655 (WP_009163487.1, 269 aa)
- ThiN, Thiamine pyrophosphokinase (COG1564; EC 2.7.6.2): MWL86_RS01840 (WP_244389014.1, 214 aa)
Not found in this genome: ThiS (COG2104), ThiI (COG0301), ThiG (COG2022), ThiH (COG1060), ThiL (COG0611), ThiR (COG1992)
